Glycerol degradation via glycerol kinase pathway in Cryobacterium psychrophilum

Class: Polyol metabolism. Proteins placed by automatic annotation (unreviewed entries).

Sub-pathway: sn-glycerol 3-phosphate from glycerol
Step 1 of 1: glycerol kinase (EC 2.7.1.30). Genes: glpK (E3T53_12390, A0A4Y8KM42)
  glycerol + ATP = sn-glycerol 3-phosphate + ADP + H(+) [RHEA:21644]
